One subsystem of AGORA2 Proteiniphilum acetatigenes DSM 18083, a genome-scale metabolic model of Proteiniphilum acetatigenes DSM 18083, version 2.01: 192 reactions.
Reactions are grouped by the subsystem they have in other AGORA2 strains.

reaction | equation | compartment | EC | gene rule | PMID
1,2-Diacyl-sn-glycerol (dioctadecanoyl, n-C18:0) diffusion extracellular to periplasm | 1,2-Diacyl-sn-glycerol (dioctadecanoyl, n-C18:0) [extracellular] <=> 1,2-Diacyl-sn-glycerol (dioctadecanoyl, n-C18:0) [periplasm] | several | - | - | -
1,2 diacylglycerol transport (extracellular to cytoplasm, n-C18:0), periplasmatic | 1,2-Diacyl-sn-glycerol (dioctadecanoyl, n-C18:0) [periplasm] => 1,2-Diacyl-sn-glycerol (dioctadecanoyl, n-C18:0) [cytoplasm] | several | - | - | -
meso-2,6-Diaminoheptanedioate diffusion extracellular to periplasm | meso-2,6-Diaminoheptanedioate [extracellular] <=> meso-2,6-Diaminoheptanedioate [periplasm] | several | - | - | -
M-diaminopimelic acid ABC transport, periplasmatic | meso-2,6-Diaminoheptanedioate [periplasm] + ATP [cytoplasm] + H2O [cytoplasm] => meso-2,6-Diaminoheptanedioate [cytoplasm] + ADP [cytoplasm] + H+ [cytoplasm] + phosphate [cytoplasm] | several | - | - | -
7-Aminoclonazepam diffusion extracellular to periplasm | 7-Aminoclonazepam [extracellular] <=> 7-Aminoclonazepam [periplasm] | several | - | - | -
7-Aminoclonazepam transport, reversible, hypothetical reaction, periplasmatic | 7-Aminoclonazepam [periplasm] <=> 7-Aminoclonazepam [cytoplasm] | several | - | - | -
acetate diffusion extracellular to periplasm | Acetate [extracellular] <=> Acetate [periplasm] | several | - | - | -
acetate transporter, periplasmatic | Acetate [periplasm] <=> Acetate [cytoplasm] | several | - | - | -
Adenosine diffusion extracellular to periplasm | Adenosine [extracellular] <=> Adenosine [periplasm] | several | - | - | -
Adenosine Transport Cnt3, periplasmatic | Adenosine [periplasm] + H+ [periplasm] <=> Adenosine [cytoplasm] + H+ [cytoplasm] | several | - | - | -
Adenosylcobalamin diffusion extracellular to periplasm | Adenosylcobalamin [extracellular] <=> Adenosylcobalamin [periplasm] | several | - | - | -
Adenosylcobalamin transport via ABC system, periplasmatic | Adenosylcobalamin [periplasm] + ATP [cytoplasm] + H2O [cytoplasm] => Adenosylcobalamin [cytoplasm] + ADP [cytoplasm] + H+ [cytoplasm] + phosphate [cytoplasm] | several | - | - | -
L-alanine diffusion extracellular to periplasm | L-alanine [extracellular] <=> L-alanine [periplasm] | several | - | - | -
L-Alanine Reversible Transport via Proton Symport, periplasmatic | L-alanine [periplasm] + H+ [periplasm] <=> L-alanine [cytoplasm] + H+ [cytoplasm] | several | - | - | -
7-Amino Nitrozepam diffusion extracellular to periplasm | 7-Amino Nitrozepam [extracellular] <=> 7-Amino Nitrozepam [periplasm] | several | - | - | -
7-Amino Nitrozepam transport, reversible, hypothetical reaction, periplasmatic | 7-Amino Nitrozepam [periplasm] <=> 7-Amino Nitrozepam [cytoplasm] | several | - | - | -
Arabinotriose diffusion extracellular to periplasm | Arabinotriose [extracellular] <=> Arabinotriose [periplasm] | several | - | - | -
D-Arabinose diffusion extracellular to periplasm | D-Arabinose [extracellular] <=> D-Arabinose [periplasm] | several | - | - | -
D-Arabinose transport via proton symport, periplasmatic | D-Arabinose [periplasm] + H+ [periplasm] <=> D-Arabinose [cytoplasm] + H+ [cytoplasm] | several | - | - | -
L-arabinose diffusion extracellular to periplasm | L-arabinose [extracellular] <=> L-arabinose [periplasm] | several | - | - | -
L-arginine diffusion extracellular to periplasm | L-arginine [extracellular] <=> L-arginine [periplasm] | several | - | - | -
L arginine transport in via proton symport, periplasmatic | L-arginine [periplasm] + H+ [periplasm] => L-arginine [cytoplasm] + H+ [cytoplasm] | several | - | - | -
Y+Lat2 Utilized Transport, periplasmatic | L-arginine [periplasm] + Ornithine [cytoplasm] <=> L-arginine [cytoplasm] + Ornithine [periplasm] | several | - | - | -
Ornithine diffusion extracellular to periplasm | Ornithine [extracellular] <=> Ornithine [periplasm] | several | - | - | -
Brivudine diffusion extracellular to periplasm | Brivudine [extracellular] <=> Brivudine [periplasm] | several | - | - | -
Brivudine transport in via proton symport, periplasmatic | Brivudine [periplasm] + H+ [periplasm] => Brivudine [cytoplasm] + H+ [cytoplasm] | several | - | - | -
(E)-5-(2-Bromovinyl)Uracil export, periplasmatic | (E)-5-(2-Bromovinyl)Uracil [cytoplasm] => (E)-5-(2-Bromovinyl)Uracil [periplasm] | several | - | - | -
(E)-5-(2-Bromovinyl)Uracil diffusion extracellular to periplasm | (E)-5-(2-Bromovinyl)Uracil [extracellular] <=> (E)-5-(2-Bromovinyl)Uracil [periplasm] | several | - | - | -
Benzamide transport via proton symport, periplasm | Benzamide [periplasm] + H+ [periplasm] <=> Benzamide [cytoplasm] + H+ [cytoplasm] | several | - | - | -
beta-glucuronidase reaction product export Benzoate, periplasmatic | benzoate [cytoplasm] => benzoate [periplasm] | several | - | - | -
benzoate diffusion extracellular to periplasm | benzoate [extracellular] <=> benzoate [periplasm] | several | - | - | -
calcium(2+) diffusion extracellular to periplasm | calcium(2+) [extracellular] <=> calcium(2+) [periplasm] | several | 3.6.3.8 | - | -
Calcium transport via proton antiport, irreversible, periplasmatic | calcium(2+) [periplasm] + H+ [cytoplasm] => calcium(2+) [cytoplasm] + H+ [periplasm] | several | - | - | -
Cob(I)alamin diffusion extracellular to periplasm | Cob(I)alamin [extracellular] <=> Cob(I)alamin [periplasm] | several | - | - | -
Cob(1)alamin transport via ABC system, periplasmatic | ATP [cytoplasm] + Cob(I)alamin [periplasm] + H2O [cytoplasm] => ADP [cytoplasm] + Cob(I)alamin [cytoplasm] + H+ [cytoplasm] + phosphate [cytoplasm] | several | 3.6.3.33 | - | -
Cob(II)alamin diffusion extracellular to periplasm | Cob(II)alamin [extracellular] <=> Cob(II)alamin [periplasm] | several | - | - | -
Cob(II)alamin transport via ABC system, periplasmatic | ATP [cytoplasm] + Cob(II)alamin [periplasm] + H2O [cytoplasm] => ADP [cytoplasm] + Cob(II)alamin [cytoplasm] + H+ [cytoplasm] + phosphate [cytoplasm] | several | - | - | -
cadmium transport out via ABC system, periplasmatic | ATP [cytoplasm] + Cadmium [cytoplasm] + H2O [cytoplasm] => ADP [cytoplasm] + Cadmium [periplasm] + H+ [cytoplasm] + phosphate [cytoplasm] | several | - | - | -
cadmium transport out via antiport, reversible, periplasmatic | Cadmium [cytoplasm] + H+ [periplasm] + potassium [periplasm] <=> Cadmium [periplasm] + H+ [cytoplasm] + potassium [cytoplasm] | several | - | - | -
Cadmium diffusion extracellular to periplasm | Cadmium [extracellular] <=> Cadmium [periplasm] | several | - | - | -
potassium transport via uniport reversible (facilitated diffusion), periplasmatic | potassium [periplasm] <=> potassium [cytoplasm] | several | - | - | -
potassium proton antiporter irreversible, periplasmatic | H+ [periplasm] + potassium [cytoplasm] => H+ [cytoplasm] + potassium [periplasm] | several | - | - | -
potassium diffusion extracellular to periplasm | potassium [extracellular] <=> potassium [periplasm] | several | - | - | -
ZN2t4, periplasmatic | H+ [periplasm] + potassium [periplasm] + Zinc [cytoplasm] <=> H+ [cytoplasm] + potassium [cytoplasm] + Zinc [periplasm] | several | - | - | -
Zinc diffusion extracellular to periplasm | Zinc [extracellular] <=> Zinc [periplasm] | several | - | - | -
zinc transport via ABC system, periplasmatic | ATP [cytoplasm] + H2O [cytoplasm] + Zinc [periplasm] => ADP [cytoplasm] + H+ [cytoplasm] + phosphate [cytoplasm] + Zinc [cytoplasm] | several | 3.6.3.5 | - | -
Chloramphenicol diffusion extracellular to periplasm | Chloramphenicol [extracellular] <=> Chloramphenicol [periplasm] | several | - | - | -
Chloramphenicol transport, reversible, hypothetical reaction, periplasmatic | Chloramphenicol [periplasm] <=> Chloramphenicol [cytoplasm] | several | - | - | -
Choline diffusion extracellular to periplasm | Choline [extracellular] <=> Choline [periplasm] | several | - | - | -
choline transport via proton symport, reversible, periplasmatic | Choline [periplasm] + H+ [periplasm] <=> Choline [cytoplasm] + H+ [cytoplasm] | several | - | - | -
Chloride diffusion extracellular to periplasm | Chloride [extracellular] <=> Chloride [periplasm] | several | - | - | -
Major Facilitator(MFS) TCDB:2.A.1.14.6, periplasmatic | Chloride [periplasm] <=> Chloride [cytoplasm] | several | - | - | -
carbon dioxide diffusion extracellular to periplasm | CO2 [extracellular] <=> CO2 [periplasm] | several | - | - | -
CO2 Transporter via Diffusion, periplasmatic | CO2 [periplasm] <=> CO2 [cytoplasm] | several | - | - | -
Co2+ diffusion extracellular to periplasm | Co2+ [extracellular] <=> Co2+ [periplasm] | several | - | - | -
cobalt transport in/out via permease (no H+), periplasmatic | Co2+ [cytoplasm] <=> Co2+ [periplasm] | several | - | - | -
chromate transport out via proton antiport, periplasmatic | chromate [cytoplasm] + H+ [periplasm] <=> chromate [periplasm] + H+ [cytoplasm] | several | - | - | -
chromate diffusion extracellular to periplasm | chromate [extracellular] <=> chromate [periplasm] | several | - | - | -
Cu2+ diffusion extracellular to periplasm | Cu2+ [extracellular] <=> Cu2+ [periplasm] | several | - | - | -
Copper transport via ABC system, periplasmatic | ATP [cytoplasm] + Cu2+ [periplasm] + H2O [cytoplasm] => ADP [cytoplasm] + Cu2+ [cytoplasm] + H+ [cytoplasm] + phosphate [cytoplasm] | several | - | - | -
Copper export via ATPase, periplasmatic | ATP [cytoplasm] + Cu2+ [cytoplasm] + H2O [cytoplasm] => ADP [cytoplasm] + Cu2+ [periplasm] + H+ [cytoplasm] + phosphate [cytoplasm] | several | - | - | -
Cytidine diffusion extracellular to periplasm | Cytidine [extracellular] <=> Cytidine [periplasm] | several | - | - | -
Cytidine Transport in via Proton Symport, Reversible, periplasmatic | Cytidine [periplasm] + H+ [periplasm] <=> Cytidine [cytoplasm] + H+ [cytoplasm] | several | - | - | -
Clonazepam diffusion extracellular to periplasm | Clonazepam [extracellular] <=> Clonazepam [periplasm] | several | - | - | -
Clonazepam transport, reversible, hypothetical reaction, periplasmatic | Clonazepam [periplasm] <=> Clonazepam [cytoplasm] | several | - | - | -
2-deoxyadenosine diffusion extracellular to periplasm | 2-deoxyadenosine [extracellular] <=> 2-deoxyadenosine [periplasm] | several | - | - | -
deoxyadenosine transport in via proton symport reversible, periplasmatic | 2-deoxyadenosine [periplasm] + H+ [periplasm] <=> 2-deoxyadenosine [cytoplasm] + H+ [cytoplasm] | several | - | - | -
Deoxycytidine diffusion extracellular to periplasm | Deoxycytidine [extracellular] <=> Deoxycytidine [periplasm] | several | - | - | -
deoxycytidine transport in via proton symport reversible, periplasmatic | Deoxycytidine [periplasm] + H+ [periplasm] <=> Deoxycytidine [cytoplasm] + H+ [cytoplasm] | several | - | - | -
Gemcitabine diffusion extracellular to periplasm | Gemcitabine [extracellular] <=> Gemcitabine [periplasm] | several | - | - | -
Gemcitabine (2,2-difluorodeoxycytidine) Purine nucleoside ABC transporter, periplasmatic | ATP [cytoplasm] + Gemcitabine [periplasm] + H2O [cytoplasm] => ADP [cytoplasm] + Gemcitabine [cytoplasm] + H+ [cytoplasm] + phosphate [cytoplasm] | several | - | - | -
2,2-Difluorodeoxyuridine export, periplasmatic | 2,2-Difluorodeoxyuridine [cytoplasm] => 2,2-Difluorodeoxyuridine [periplasm] | several | - | - | -
2,2-Difluorodeoxyuridine diffusion extracellular to periplasm | 2,2-Difluorodeoxyuridine [extracellular] <=> 2,2-Difluorodeoxyuridine [periplasm] | several | - | - | -
Deoxyguanosine diffusion extracellular to periplasm | Deoxyguanosine [extracellular] <=> Deoxyguanosine [periplasm] | several | - | - | -
deoxyguanosine transport in via proton symport, periplasmatic | Deoxyguanosine [periplasm] + H+ [periplasm] => Deoxyguanosine [cytoplasm] + H+ [cytoplasm] | several | - | - | -
Deoxyinosine diffusion extracellular to periplasm | Deoxyinosine [extracellular] <=> Deoxyinosine [periplasm] | several | - | - | -
deoxyinosine transport in via proton symport, periplasmatic | Deoxyinosine [periplasm] + H+ [periplasm] => Deoxyinosine [cytoplasm] + H+ [cytoplasm] | several | - | - | -
Deoxyuridine diffusion extracellular to periplasm | Deoxyuridine [extracellular] <=> Deoxyuridine [periplasm] | several | - | - | -
deoxyuridine transport in via proton symport, periplasmatic | Deoxyuridine [periplasm] + H+ [periplasm] => Deoxyuridine [cytoplasm] + H+ [cytoplasm] | several | - | - | -
Fe2+ diffusion extracellular to periplasm | Fe2+ [extracellular] <=> Fe2+ [periplasm] | several | - | - | -
iron (II) transport via ABC system, periplasmatic | ATP [cytoplasm] + Fe2+ [periplasm] + H2O [cytoplasm] => ADP [cytoplasm] + Fe2+ [cytoplasm] + H+ [cytoplasm] + phosphate [cytoplasm] | several | - | - | -
Fe3+ diffusion extracellular to periplasm | Fe3+ [extracellular] <=> Fe3+ [periplasm] | several | - | - | -
iron (III) transport via ABC system, periplasmatic | ATP [cytoplasm] + Fe3+ [periplasm] + H2O [cytoplasm] => ADP [cytoplasm] + Fe3+ [cytoplasm] + H+ [cytoplasm] + phosphate [cytoplasm] | several | 3.6.3.30 | - | -
Ferrichrome diffusion extracellular to periplasm | Ferrichrome [extracellular] <=> Ferrichrome [periplasm] | several | - | - | -
Ferrichrome transport via ABC module, periplasmatic | ATP [cytoplasm] + Ferrichrome [periplasm] + H2O [cytoplasm] => ADP [cytoplasm] + Ferrichrome [cytoplasm] + H+ [cytoplasm] + phosphate [cytoplasm] | several | 3.6.3.34 | - | -
Formate diffusion extracellular to periplasm | Formate [extracellular] <=> Formate [periplasm] | several | - | - | -
formate transport in via proton symport, periplasmatic | Formate [periplasm] + H+ [periplasm] <=> Formate [cytoplasm] + H+ [cytoplasm] | several | - | - | -
D-Fructose diffusion extracellular to periplasm | D-Fructose [extracellular] <=> D-Fructose [periplasm] | several | - | - | -
galacturonate transport in via proton symport, periplasmatic | D-Galacturonate [cytoplasm] + H+ [cytoplasm] <=> D-Galacturonate [periplasm] + H+ [periplasm] | several | - | - | -
D-Galacturonate diffusion extracellular to periplasm | D-Galacturonate [extracellular] <=> D-Galacturonate [periplasm] | several | - | - | -
D-Galactose diffusion extracellular to periplasm | D-Galactose [extracellular] <=> D-Galactose [periplasm] | several | - | - | -
Galactose Transport (Uniport), periplasmatic | D-Galactose [periplasm] <=> D-Galactose [cytoplasm] | several | - | - | -
glycolaldehyde diffusion extracellular to periplasm | glycolaldehyde [extracellular] <=> glycolaldehyde [periplasm] | several | - | - | -
Glycoaldehydye reversible transport, periplasmatic | glycolaldehyde [periplasm] <=> glycolaldehyde [cytoplasm] | several | - | - | -
D-glucuronate diffusion extracellular to periplasm | D-glucuronate [extracellular] <=> D-glucuronate [periplasm] | several | - | - | -
glucuronate transport in via proton symport, periplasmatic | D-glucuronate [periplasm] + H+ [periplasm] <=> D-glucuronate [cytoplasm] + H+ [cytoplasm] | several | - | - | -
L-glutamate diffusion extracellular to periplasm | L-glutamate [extracellular] <=> L-glutamate [periplasm] | several | - | - | -
L-glutamate transport via proton symport, reversible, periplasmatic | L-glutamate [periplasm] + H+ [periplasm] <=> L-glutamate [cytoplasm] + H+ [cytoplasm] | several | - | - | -
Major Facilitator (Mfs) Tcdb:2.A.18.6.3, periplasmatic | L-glutamate [periplasm] + Sodium [periplasm] => L-glutamate [cytoplasm] + Sodium [cytoplasm] | several | - | - | -
Glycerol diffusion extracellular to periplasm | Glycerol [extracellular] <=> Glycerol [periplasm] | several | - | - | -
Glycerol Transport via Channel, periplasmatic | Glycerol [cytoplasm] <=> Glycerol [periplasm] | several | - | - | -
Glycine diffusion extracellular to periplasm | Glycine [extracellular] <=> Glycine [periplasm] | several | - | - | -
glycine transport in via proton symport, periplasmatic | Glycine [periplasm] + H+ [periplasm] => Glycine [cytoplasm] + H+ [cytoplasm] | several | - | - | -
glycine reversible transport via sodium symport, periplasmatic | Glycine [periplasm] + Sodium [periplasm] <=> Glycine [cytoplasm] + Sodium [cytoplasm] | several | - | - | -
Guanosine diffusion extracellular to periplasm | Guanosine [extracellular] <=> Guanosine [periplasm] | several | - | - | -
Guanosine Transport in via Proton Symport Reversible, periplasmatic | Guanosine [periplasm] + H+ [periplasm] <=> Guanosine [cytoplasm] + H+ [cytoplasm] | several | - | - | -
Reduced glutathione diffusion extracellular to periplasm | Reduced glutathione [extracellular] <=> Reduced glutathione [periplasm] | several | - | - | -
glutathione transport, periplasmatic | Reduced glutathione [periplasm] => Reduced glutathione [cytoplasm] | several | - | - | -
Water diffusion extracellular to periplasm | H2O [extracellular] <=> H2O [periplasm] | several | - | - | -
H2O Transport via Diffusion, periplasmatic | H2O [periplasm] <=> H2O [cytoplasm] | several | - | - | -
Hydrogen sulfide diffusion extracellular to periplasm | Hydrogen sulfide [extracellular] <=> Hydrogen sulfide [periplasm] | several | - | - | -
h2s transport (diffusion), periplasmatic | Hydrogen sulfide [periplasm] <=> Hydrogen sulfide [cytoplasm] | several | - | - | -
Mercury (Hg+2) ABC transporter, periplasmatic | ATP [cytoplasm] + H2O [cytoplasm] + Hg2+ [cytoplasm] => ADP [cytoplasm] + H+ [cytoplasm] + Hg2+ [periplasm] + phosphate [cytoplasm] | several | - | - | -
Hg2+ diffusion extracellular to periplasm | Hg2+ [extracellular] <=> Hg2+ [periplasm] | several | - | - | -
Hypoxanthine diffusion extracellular to periplasm | Hypoxanthine [extracellular] <=> Hypoxanthine [periplasm] | several | - | - | -
Hypoxanthine transport irreversible, periplasmatic | Hypoxanthine [periplasm] => Hypoxanthine [cytoplasm] | several | - | - | -
proton diffusion extracellular to periplasm | H+ [extracellular] <=> H+ [periplasm] | several | - | - | -
Indole diffusion extracellular to periplasm | Indole [extracellular] <=> Indole [periplasm] | several | - | - | -
Indole transport via proton symport, reversible, periplasmatic | H+ [periplasm] + Indole [periplasm] <=> H+ [cytoplasm] + Indole [cytoplasm] | several | - | - | -
Inosine diffusion extracellular to periplasm | Inosine [extracellular] <=> Inosine [periplasm] | several | - | - | -
Inosine Transport in via Proton Symport, Reversible, periplasmatic | H+ [periplasm] + Inosine [periplasm] <=> H+ [cytoplasm] + Inosine [cytoplasm] | several | - | - | -
Lactulose diffusion extracellular to periplasm | Lactulose [extracellular] <=> Lactulose [periplasm] | several | - | - | -
Lactulose transport via proton symport, periplasmatic | H+ [periplasm] + Lactulose [periplasm] <=> H+ [cytoplasm] + Lactulose [cytoplasm] | several | - | - | -
L-leucine diffusion extracellular to periplasm | L-leucine [extracellular] <=> L-leucine [periplasm] | several | - | - | -
L-leucine reversible transport via proton symport, periplasmatic | H+ [periplasm] + L-leucine [periplasm] <=> H+ [cytoplasm] + L-leucine [cytoplasm] | several | - | - | -
mannotriose (beta-1,4) diffusion extracellular to periplasm | mannotriose (beta-1,4) [extracellular] <=> mannotriose (beta-1,4) [periplasm] | several | - | - | -
mannotriose transport via ABC transporter, periplasmatic | ATP [cytoplasm] + H2O [cytoplasm] + mannotriose (beta-1,4) [periplasm] => ADP [cytoplasm] + H+ [cytoplasm] + mannotriose (beta-1,4) [cytoplasm] + phosphate [cytoplasm] | several | - | - | -
magnesium diffusion extracellular to periplasm | magnesium [extracellular] <=> magnesium [periplasm] | several | - | - | -
magnesium transport via ABC system, periplasmatic | ATP [cytoplasm] + H2O [cytoplasm] + magnesium [periplasm] => ADP [cytoplasm] + H+ [cytoplasm] + magnesium [cytoplasm] + phosphate [cytoplasm] | several | - | - | -
magnesium transport in/out via permease (no H+), periplasmatic | magnesium [cytoplasm] <=> magnesium [periplasm] | several | - | - | -
Mn2+ diffusion extracellular to periplasm | Mn2+ [extracellular] <=> Mn2+ [periplasm] | several | - | - | -
manganese transport in via proton symport, periplasmatic | H+ [periplasm] + Mn2+ [periplasm] => H+ [cytoplasm] + Mn2+ [cytoplasm] | several | - | - | -
Nitrous oxide diffusion extracellular to periplasm | Nitrous oxide [extracellular] <=> Nitrous oxide [periplasm] | several | - | - | -
Sodium diffusion extracellular to periplasm | Sodium [extracellular] <=> Sodium [periplasm] | several | - | - | -
Sodium Proton Antiporter (H:Na Is 1:1), periplasmatic | H+ [periplasm] + Sodium [cytoplasm] <=> H+ [cytoplasm] + Sodium [periplasm] | several | - | - | -
Nitrosochloramphenicol diffusion extracellular to periplasm | Nitrosochloramphenicol [extracellular] <=> Nitrosochloramphenicol [periplasm] | several | - | - | -
Nitrosochloramphenicol transport, reversible, hypothetical reaction, periplasmatic | Nitrosochloramphenicol [periplasm] <=> Nitrosochloramphenicol [cytoplasm] | several | - | - | -
Transport of Ammonium ion, periplasmatic | Ammonium [periplasm] <=> Ammonium [cytoplasm] | several | - | - | -
Ammonium diffusion extracellular to periplasm | Ammonium [extracellular] <=> Ammonium [periplasm] | several | - | - | -
Nitric oxide diffusion extracellular to periplasm | Nitric oxide [extracellular] <=> Nitric oxide [periplasm] | several | - | - | -
Nitrazepam, Benzalin, Neozepam diffusion extracellular to periplasm | Nitrazepam, Benzalin, Neozepam [extracellular] <=> Nitrazepam, Benzalin, Neozepam [periplasm] | several | - | - | -
Nitrazepam transport, reversible, hypothetical reaction, periplasmatic | Nitrazepam, Benzalin, Neozepam [periplasm] <=> Nitrazepam, Benzalin, Neozepam [cytoplasm] | several | - | - | -
O2 transport in via diffusion, periplasmatic | O2 [periplasm] => O2 [cytoplasm] | several | - | - | -
O2 diffusion extracellular to periplasm | O2 [extracellular] <=> O2 [periplasm] | several | - | - | -
Lead diffusion extracellular to periplasm | Lead [extracellular] <=> Lead [periplasm] | several | - | - | -
Lead (Pb+2) ABC transporter, periplasmatic | ATP [cytoplasm] + H2O [cytoplasm] + Lead [cytoplasm] => ADP [cytoplasm] + H+ [cytoplasm] + Lead [periplasm] + phosphate [cytoplasm] | several | - | - | -
Protoheme diffusion extracellular to periplasm | Protoheme [extracellular] <=> Protoheme [periplasm] | several | - | - | -
Heme transport via ABC system, periplasmatic | ATP [cytoplasm] + H2O [cytoplasm] + Protoheme [periplasm] => ADP [cytoplasm] + H+ [cytoplasm] + Protoheme [cytoplasm] + phosphate [cytoplasm] | several | - | - | -
phosphate transport via ABC system, periplasmatic | ATP [cytoplasm] + H2O [cytoplasm] + phosphate [periplasm] => ADP [cytoplasm] + H+ [cytoplasm] + 2 phosphate [cytoplasm] | several | - | - | -
PIt6b irreversible, periplasmatic | H+ [periplasm] + phosphate [periplasm] => H+ [cytoplasm] + phosphate [cytoplasm] | several | - | - | -
PIt7ir, periplasmatic | 3 Sodium [periplasm] + phosphate [periplasm] => 3 Sodium [cytoplasm] + phosphate [cytoplasm] | several | - | - | -
hydrogenphosphate diffusion extracellular to periplasm | phosphate [extracellular] <=> phosphate [periplasm] | several | - | - | -
Propionate transport via proton symport reversible, periplasmatic | H+ [cytoplasm] + Propionate [cytoplasm] <=> H+ [periplasm] + Propionate [periplasm] | several | - | - | -
propionate diffusion extracellular to periplasm | Propionate [extracellular] <=> Propionate [periplasm] | several | - | - | -
Diphosphate export via proton symport, periplasmatic | H+ [cytoplasm] + Diphosphate [cytoplasm] => H+ [periplasm] + Diphosphate [periplasm] | several | - | - | -
Diphosphate diffusion extracellular to periplasm | Diphosphate [extracellular] <=> Diphosphate [periplasm] | several | - | - | -
pyruvate diffusion extracellular to periplasm | Pyruvate [extracellular] <=> Pyruvate [periplasm] | several | - | - | -
Transport of Pyruvate Reversible via Proton Symport, periplasmatic | H+ [periplasm] + Pyruvate [periplasm] <=> H+ [cytoplasm] + Pyruvate [cytoplasm] | several | - | - | -
beta-glucuronidase reaction product export R406, periplasmatic | R406 [cytoplasm] => R406 [periplasm] | several | - | - | -
R406 diffusion extracellular to periplasm | R406 [extracellular] <=> R406 [periplasm] | several | - | - | -
R788 (Fostamatinib) diffusion extracellular to periplasm | R788 (Fostamatinib) [extracellular] <=> R788 (Fostamatinib) [periplasm] | several | - | - | -
R788 (Fostamatinib) transport in via proton symport, periplasmatic | H+ [periplasm] + R788 (Fostamatinib) [periplasm] => H+ [cytoplasm] + R788 (Fostamatinib) [cytoplasm] | several | - | - | -
L-Rhamnose diffusion extracellular to periplasm | L-Rhamnose [extracellular] <=> L-Rhamnose [periplasm] | several | - | - | -
L-rhamnose transport via proton symport, periplasmatic | H+ [periplasm] + L-Rhamnose [periplasm] <=> H+ [cytoplasm] + L-Rhamnose [cytoplasm] | several | - | - | -
L-serine diffusion extracellular to periplasm | L-serine [extracellular] <=> L-serine [periplasm] | several | - | - | -
L-serine reversible transport via proton symport, periplasmatic | H+ [periplasm] + L-serine [periplasm] <=> H+ [cytoplasm] + L-serine [cytoplasm] | several | - | - | -
Siroheme diffusion extracellular to periplasm | Siroheme [extracellular] <=> Siroheme [periplasm] | several | - | - | -
Siroheme transport via ABC system, periplasmatic | ATP [cytoplasm] + H2O [cytoplasm] + Siroheme [periplasm] => ADP [cytoplasm] + H+ [cytoplasm] + phosphate [cytoplasm] + Siroheme [cytoplasm] | several | - | - | -
sulfate diffusion extracellular to periplasm | sulfate [extracellular] <=> sulfate [periplasm] | several | - | - | -
sulfate transport in via proton symport, periplasmatic | H+ [periplasm] + sulfate [periplasm] <=> H+ [cytoplasm] + sulfate [cytoplasm] | several | - | - | -
Spermidine diffusion extracellular to periplasm | Spermidine [extracellular] <=> Spermidine [periplasm] | several | - | - | -
spermidine transport via ABC system, periplasmatic | ATP [cytoplasm] + H2O [cytoplasm] + Spermidine [periplasm] => ADP [cytoplasm] + H+ [cytoplasm] + phosphate [cytoplasm] + Spermidine [cytoplasm] | several | 3.6.3.31 | - | -
Sorivudine diffusion extracellular to periplasm | Sorivudine [extracellular] <=> Sorivudine [periplasm] | several | - | - | -
Sorivudine transport in via proton symport, periplasmatic | H+ [periplasm] + Sorivudine [periplasm] => H+ [cytoplasm] + Sorivudine [cytoplasm] | several | - | - | -
Stachyose diffusion extracellular to periplasm | Stachyose [extracellular] <=> Stachyose [periplasm] | several | - | - | -
stachyose transport via ABC system (import), periplasmatic | ATP [cytoplasm] + H2O [cytoplasm] + Stachyose [periplasm] => ADP [cytoplasm] + H+ [cytoplasm] + phosphate [cytoplasm] + Stachyose [cytoplasm] | several | - | - | -
Succinate diffusion extracellular to periplasm | Succinate [extracellular] <=> Succinate [periplasm] | several | - | - | -
succinate transport via proton symport, periplasmatic | H+ [periplasm] + Succinate [periplasm] <=> H+ [cytoplasm] + Succinate [cytoplasm] | several | - | - | -
Thiamin diffusion extracellular to periplasm | Thiamin [extracellular] <=> Thiamin [periplasm] | several | - | - | -
thiamine transport via ABC system, periplasmatic | ATP [cytoplasm] + H2O [cytoplasm] + Thiamin [periplasm] => ADP [cytoplasm] + H+ [cytoplasm] + phosphate [cytoplasm] + Thiamin [cytoplasm] | several | - | - | -
L-threonine diffusion extracellular to periplasm | L-threonine [extracellular] <=> L-threonine [periplasm] | several | - | - | -
L-threonine reversible transport via proton symport, periplasmatic | H+ [periplasm] + L-threonine [periplasm] <=> H+ [cytoplasm] + L-threonine [cytoplasm] | several | - | - | -
Thymidine diffusion extracellular to periplasm | Thymidine [extracellular] <=> Thymidine [periplasm] | several | - | - | -
Thymidine Transport in via Proton Symport Reversible, periplasmatic | H+ [periplasm] + Thymidine [periplasm] <=> H+ [cytoplasm] + Thymidine [cytoplasm] | several | - | - | -
thiosulfate(2-) diffusion extracellular to periplasm | thiosulfate(2-) [extracellular] <=> thiosulfate(2-) [periplasm] | several | - | - | -
thiosulfate transport via ABC system, periplasmatic | ATP [cytoplasm] + H2O [cytoplasm] + thiosulfate(2-) [periplasm] => ADP [cytoplasm] + H+ [cytoplasm] + phosphate [cytoplasm] + thiosulfate(2-) [cytoplasm] | several | 3.6.3.25 | - | -
uracil diffusion extracellular to periplasm | uracil [extracellular] <=> uracil [periplasm] | several | - | - | -
uracil transport in via proton symport, periplasmatic | H+ [periplasm] + uracil [periplasm] => H+ [cytoplasm] + uracil [cytoplasm] | several | - | - | -
Uridine diffusion extracellular to periplasm | Uridine [extracellular] <=> Uridine [periplasm] | several | - | - | -
Uridine Transport in via Proton Symport Reversible, periplasmatic | H+ [periplasm] + Uridine [periplasm] <=> H+ [cytoplasm] + Uridine [cytoplasm] | several | - | - | -
aldehydo-D-xylose diffusion extracellular to periplasm | aldehydo-D-xylose [extracellular] <=> aldehydo-D-xylose [periplasm] | several | - | - | -
D-Xylose Reversible Transport, periplasmatic | aldehydo-D-xylose [periplasm] <=> aldehydo-D-xylose [cytoplasm] | several | - | - | -

Subsystem: Transport, periplasmatic